(R)-pantothenate biosynthesis in Phytohabitans houttuyneae

Class: Cofactor biosynthesis. Proteins placed by automatic annotation (unreviewed entries).

Sub-pathway: (R)-pantoate from 3-methyl-2-oxobutanoate
Step 1 of 2: 3-methyl-2-oxobutanoate hydroxymethyltransferase (EC 2.1.2.11). Genes: panB (Phou_097850, A0A6V8KYK6)
  (6R)-5,10-methylene-5,6,7,8-tetrahydrofolate + 3-methyl-2-oxobutanoate + H2O = 2-dehydropantoate + (6S)-5,6,7,8-tetrahydrofolate [RHEA:11824]
Step 2 of 2: 2-dehydropantoate 2-reductase (EC 1.1.1.169). Genes: Phou_088370 (A0A6V8KS89)
  (R)-pantoate + NADP(+) = 2-dehydropantoate + NADPH + H(+) [RHEA:16233]

Sub-pathway: (R)-pantothenate from (R)-pantoate and beta-alanine
Step 1 of 1: pantoate--beta-alanine ligase (AMP-forming) (EC 6.3.2.1). Genes: panC (Phou_043670, A0A6V8KER0)
  (R)-pantoate + beta-alanine + ATP = (R)-pantothenate + AMP + diphosphate + H(+) [RHEA:10912]
